Protein translocation > peroxisome > importomer translocation system > receptor export system > Pex1-Pex6 subcomplex
Saccharum spontaneum, MapMan bin assignment (PLAZA 5.0)

Identifier: 23.4.1.5.1
Parent bin: Protein translocation > peroxisome > importomer translocation system > receptor export system
Child terms with annotated genes: Protein translocation > peroxisome > importomer translocation system > receptor export system > Pex1-Pex6 subcomplex > component Pex1 (2); Protein translocation > peroxisome > importomer translocation system > receptor export system > Pex1-Pex6 subcomplex > component Pex6 (4)

Protein translocation > peroxisome > importomer translocation system > receptor export system > Pex1-Pex6 subcomplex > component Pex1 (2):
- Sspon.06G0028730-1C
- Sspon.06G0028730-2D

Protein translocation > peroxisome > importomer translocation system > receptor export system > Pex1-Pex6 subcomplex > component Pex6 (4):
- Sspon.05G0002750-2C
- Sspon.05G0023220-1B
- Sspon.05G0023220-1P
- Sspon.05G0023220-2D
